# Phenylalanine metabolism - Leadbetterella byssophila
KEGG pathway lby00360
Organism: Leadbetterella byssophila (Prokaryotes > Bacteria > Bacteroidota > Leadbetterella)
Projected from a reference pathway through KEGG orthologs, so not all of it need apply to this organism.
Class: Metabolism > Amino acid metabolism

## Reactions
Phenylacetic acid => Phenylacetyl-CoA. ATP + Phenylacetic acid + CoA <=> AMP + Diphosphate + Phenylacetyl-CoA (R02539, EC 6.2.1.30). Catalysed by phenylacetate-CoA ligase: Lbys_1482.
Phenylacetyl-CoA => 2-(1,2-Epoxy-1,2-dihydrophenyl)acetyl-CoA. Phenylacetyl-CoA + Oxygen + NADPH + H+ <=> 2-(1,2-Epoxy-1,2-dihydrophenyl)acetyl-CoA + H2O + NADP+ (R09838, EC 1.14.13.149). Catalysed by ring-1,2-phenylacetyl-CoA epoxidase subunit PaaE: Lbys_0771, Lbys_1920.
2-(1,2-Epoxy-1,2-dihydrophenyl)acetyl-CoA <=> 2-Oxepin-2(3H)-ylideneacetyl-CoA (R09837, EC 5.3.3.18). Catalysed by 2-(1,2-epoxy-1,2-dihydrophenyl)acetyl-CoA isomerase: Lbys_1651.
3-Oxo-5,6-dehydrosuberyl-CoA => 5-Carboxy-2-pentenoyl-CoA. 3-Oxo-5,6-dehydrosuberyl-CoA + CoA <=> 5-Carboxy-2-pentenoyl-CoA + Acetyl-CoA (R09839, EC 2.3.1.223). Catalysed by 2-(1,2-epoxy-1,2-dihydrophenyl)acetyl-CoA isomerase: Lbys_1651.
Phenylpyruvate <=> L-Phenylalanine. L-Phenylalanine + 2-Oxoglutarate <=> Phenylpyruvate + L-Glutamate (R00694, EC 2.6.1.1, 2.6.1.9). Catalysed by aspartate aminotransferase: Lbys_2637; histidinol-phosphate aminotransferase: Lbys_0732.
D-Phenylalanine => Phenylpyruvate. D-Phenylalanine + H2O + Quinone <=> Phenylpyruvate + Ammonia + Hydroquinone (R01374, EC 1.4.5.1). Catalysed by D-amino-acid dehydrogenase: Lbys_1777.
Phenylpyruvate => 2-Hydroxyphenylacetate. Phenylpyruvate + Oxygen <=> 2-Hydroxyphenylacetate + CO2 (R01372, EC 1.13.11.27). Catalysed by 4-hydroxyphenylpyruvate dioxygenase: Lbys_3501.
L-Phenylalanine => 2-Phenylacetamide. L-Phenylalanine + Oxygen <=> 2-Phenylacetamide + CO2 (R00698, EC 1.11.1.21). Catalysed by catalase-peroxidase: Lbys_2813.
L-Phenylalanine => L-Tyrosine. Tetrahydrobiopterin + L-Phenylalanine + Oxygen <=> Dihydrobiopterin + L-Tyrosine + H2O (R01795, EC 1.14.16.1). Catalysed by phenylalanine-4-hydroxylase: Lbys_0242.
